Protein lipoylation via endogenous pathway in Ectothiorhodospira marina

Class: Protein modification. Proteins placed by automatic annotation (unreviewed entries).

Sub-pathway: protein N(6)-(lipoyl)lysine from octanoyl-[acyl-carrier-protein]
Step 1 of 2: lipoyl(octanoyl) transferase (EC 2.3.1.181). Genes: lipB (SAMN05444515_11261, A0A1H7NQK5)
  octanoyl-[ACP] + L-lysyl-[protein] = N(6)-octanoyl-L-lysyl-[protein] + holo-[ACP] + H(+) [RHEA:17665]
Step 2 of 2: lipoyl synthase (EC 2.8.1.8). Genes: lipA (SAMN05444515_1188, A0A1H7QJ95)
  [[Fe-S] cluster scaffold protein carrying a second [4Fe-4S](2+) cluster] + N(6)-octanoyl-L-lysyl-[protein] + 2 oxidized [2Fe-2S]-[ferredoxin] + 2 S-adenosyl-L-methionine + 4 H(+) = [[Fe-S] cluster scaffold protein] + N(6)-[(R)-dihydrolipoyl]-L-lysyl-[protein] + 4 Fe(3+) + 2 hydrogen sulfide + 2 5'-deoxyadenosine + 2 L-methionine + 2 reduced [2Fe-2S]-[ferredoxin] [RHEA:16585]
